Protein homeostasis > ubiquitin-proteasome system > ubiquitin-fold protein deconjugation > RUB deconjugation > COP9 signalosome complex > component CSN1
Salvia bowleyana, MapMan bin assignment (PLAZA 5.0)

Identifier: 19.2.3.3.1.1
Parent bin: Protein homeostasis > ubiquitin-proteasome system > ubiquitin-fold protein deconjugation > RUB deconjugation > COP9 signalosome complex

Genes assigned to this bin (1):
- SalBow3G3192
